Secondary metabolism > phenolics > flavonoid biosynthesis > anthocyanidins > anthocyanidin synthase
Arabidopsis thaliana, MapMan bin assignment (PLAZA 5.0)

Identifier: 9.2.2.10.2
Parent bin: Secondary metabolism > phenolics > flavonoid biosynthesis > anthocyanidins

Genes assigned to this bin (1):
- LDOX (leucoanthocyanidin dioxygenase)
